FMN biosynthesis in Thermosipho melanesiensis BI429

Class: Cofactor biosynthesis. Proteins placed by automatic annotation (unreviewed entries).

Sub-pathway: FMN from riboflavin (ATP route)
Step 1 of 1: riboflavin kinase (EC 2.7.1.26); FAD synthase (EC 2.7.7.2). Genes: Tmel_0437 (A6LK53)
  riboflavin + ATP = FMN + ADP + H(+) [RHEA:14357]
  FMN + ATP + H(+) = FAD + diphosphate [RHEA:17237]
